A KEGG organism pathway
Organism: Sinocyclocheilus grahami (golden-line barbel) (Eukaryotes > Animals > Fishes > Cypriniformes)
Genes are placed on KEGG's reference pathway by orthology. The organism may not use every step.

Reaction sequence 1:
1. L-Glutamate => gamma-L-Glutamyl-L-cysteine. ATP + L-Glutamate + L-Cysteine <=> ADP + Orthophosphate + gamma-L-Glutamyl-L-cysteine (R00894, EC 6.3.2.2). Catalysed by glutamate---cysteine ligase catalytic subunit: gclc (107570553), gclc (107597697); glutamate---cysteine ligase regulatory subunit: 107599012, 107603255.
2. gamma-L-Glutamyl-L-cysteine => Glutathione. ATP + gamma-L-Glutamyl-L-cysteine + Glycine <=> ADP + Orthophosphate + Glutathione (R00497, EC 6.3.2.3). Catalysed by glutathione synthase: 107594436, gss (107601332).

Further reactions:
  gamma-L-Glutamyl-L-cysteine => L-Cysteine + 5-Oxoproline. gamma-L-Glutamyl-L-cysteine <=> 5-Oxoproline + L-Cysteine (R02743, EC 4.3.2.9). Catalysed by gamma-glutamylcyclotransferase: ggcta (107557442), 107565307, 107601985.
  5-Oxoproline => L-Glutamate. ATP + 5-Oxoproline + 2 H2O <=> ADP + Orthophosphate + L-Glutamate (R00251, EC 3.5.2.9). Catalysed by 5-oxoprolinase (ATP-hydrolysing): oplah (107551839).
  NADPH + Glutathione disulfide => NADP+ + Glutathione. 2 Glutathione + NADP+ <=> Glutathione disulfide + NADPH + H+ (R00115, EC 1.8.1.7). Catalysed by glutathione reductase (NADPH): 107554844, 107593200.
  Glutathione => Glutathione disulfide. Hydrogen peroxide + 2 Glutathione <=> Glutathione disulfide + 2 H2O (R00274, EC 1.11.1.9). Catalysed by glutathione peroxidase: gpx8 (107554409), 107562253, 107566865, gpx2 (107571059), 107577558, 107590500, gpx3 (107594925).
  Glutathione => Cys-Gly + L-Glutamate. Glutathione + H2O <=> Cys-Gly + L-Glutamate (R00494, EC 3.4.19.13). Catalysed by gamma-glutamyltranspeptidase / glutathione hydrolase: 107553585, 107557492, 107558798; gamma-glutamyltranspeptidase / glutathione hydrolase / leukotriene-C4 hydrolase: 107550924, 107550935, 107554400, 107554426, 107558081, 107558123, 107575006, 107575100, 107575681, 107576549, 107577136, 107577948, 107580168, 107602034, ggt1b (107602052).
  Cys-Gly => Glycine + L-Cysteine. Cys-Gly + H2O <=> L-Cysteine + Glycine (R00899, EC 3.4.11.1, 3.4.11.2). Catalysed by leucyl aminopeptidase: 107550967, 107554415; aminopeptidase N: 107568914, 107568915, 107583119, 107583156, 107594735, anpeplb (107596937); cytosol aminopeptidase: 107551587, 107591534.
  Glutathione + L-Amino acid => (5-L-Glutamyl)-L-amino acid + Cys-Gly. Glutathione + L-Amino acid <=> Cys-Gly + (5-L-Glutamyl)-L-amino acid (R01262, EC 2.3.2.2). Catalysed by gamma-glutamyltranspeptidase / glutathione hydrolase: 107553585, 107557492, 107558798; gamma-glutamyltranspeptidase / glutathione hydrolase / leukotriene-C4 hydrolase: 107550924, 107550935, 107554400, 107554426, 107558081, 107558123, 107575006, 107575100, 107575681, 107576549, 107577136, 107577948, 107580168, 107602034, ggt1b.
  (5-L-Glutamyl)-L-amino acid <=> 5-Oxoproline + L-Amino acid (R03749, EC 4.3.2.9). Catalysed by gamma-glutamylcyclotransferase: ggcta, 107565307, 107601985.
  Glutathione => Glutathione disulfide. Insulin + 2 Glutathione <=> Reduced insulin + Glutathione disulfide (R02824, EC 1.8.4.2). Catalysed by protein-disulfide reductase (glutathione): 107566463, 107599851.
  Glutathione => Glutathione disulfide. Lipid hydroperoxide + 2 Glutathione <=> Lipid + Glutathione disulfide + 2 H2O (R03167, EC 1.11.1.12). Catalysed by phospholipid-hydroperoxide glutathione peroxidase: 107552704.
  RX + Glutathione => R-S-Glutathione. RX + Glutathione <=> Halide + R-S-Glutathione (R03522, EC 2.5.1.18). Catalysed by glutathione S-transferase: 107548781, 107550274, gstm.1 (107550498), gstm.3 (107550499), 107555141, 107559317, 107559318, 107561782, 107561968, 107566738, 107567457, 107568012, 107573328, 107578494, mgst2 (107579102), 107591812, 107593307, mgst1.2 (107594552), 107595683, 107597693, 107597728, 107600045, 107601879, 107601880, gstt1a (107602832); glutathione S-transferase kappa 1: 107552844, 107587784, 107587785; glutathione S-transferase P: 107556847, 107589127; glutathione transferase: 107564761, 107590692.
  R-S-Glutathione => R-S-Cysteinylglycine + L-Glutamate. R-S-Glutathione + H2O <=> R-S-Cysteinylglycine + L-Glutamate (R03916, EC 2.3.2.2). Catalysed by gamma-glutamyltranspeptidase / glutathione hydrolase: 107553585, 107557492, 107558798; gamma-glutamyltranspeptidase / glutathione hydrolase / leukotriene-C4 hydrolase: 107550924, 107550935, 107554400, 107554426, 107558081, 107558123, 107575006, 107575100, 107575681, 107576549, 107577136, 107577948, 107580168, 107602034, ggt1b.
  R-S-Cysteinylglycine => S-Substituted L-cysteine + Glycine. R-S-Cysteinylglycine + H2O <=> S-Substituted L-cysteine + Glycine (R04951, EC 3.4.11.1, 3.4.11.2). Catalysed by leucyl aminopeptidase: 107550967, 107554415; aminopeptidase N: 107568914, 107568915, 107583119, 107583156, 107594735, anpeplb; cytosol aminopeptidase: 107551587, 107591534.
  S-Substituted L-cysteine + Acetyl-CoA => S-Substituted N-acetyl-L-cysteine. Acetyl-CoA + S-Substituted L-cysteine <=> CoA + S-Substituted N-acetyl-L-cysteine (R04950, EC 2.3.1.80). Catalysed by N-acetyltransferase 8: 107560502, 107562255, 107580815, 107585290, 107587650, 107587914.
  Glutathione => Glutathione disulfide. Protein dithiol + Glutathione disulfide <=> Protein disulfide + 2 Glutathione (R03915, EC 1.8.4.2). Catalysed by protein-disulfide reductase (glutathione): 107566463, 107599851.
  Glutathione <=> Cys-Gly + 5-Oxoproline (R11861, EC 4.3.2.7). Catalysed by glutathione-specific gamma-glutamylcyclotransferase: chac2 (107549407), chac1 (107562696), 107602674.
  Glutathione => Glutathione disulfide. 2 Glutathione + ROOH <=> Glutathione disulfide + H2O + ROH (R12578, EC 1.11.1.27). Catalysed by peroxiredoxin 6: 107568324, 107581500, prdx6 (107597803).
  Spermidine => Spermine. S-Adenosylmethioninamine + Spermidine <=> 5'-Methylthioadenosine + Spermine (R02869, EC 2.5.1.22). Catalysed by spermine synthase: sms (107548201), 107567162.
  Tryparedoxin => Tryparedoxin disulfide. 2'-Deoxyribonucleoside diphosphate + Tryparedoxin disulfide + H2O <=> Ribonucleoside diphosphate + Tryparedoxin (R08363, EC 1.17.4.1). Catalysed by ribonucleoside-diphosphate reductase subunit M1: 107557082, 107590092; ribonucleoside-diphosphate reductase subunit M2: 107549099, 107556385, 107565196, 107602598.
  Trypanothione => Trypanothione disulfide. 2'-Deoxyribonucleoside diphosphate + Trypanothione disulfide + H2O <=> Ribonucleoside diphosphate + Trypanothione (R08364, EC 1.17.4.1). Catalysed by ribonucleoside-diphosphate reductase subunit M1: 107557082, 107590092; ribonucleoside-diphosphate reductase subunit M2: 107549099, 107556385, 107565196, 107602598.
  NADP+ => NADPH. Isocitrate + NADP+ <=> 2-Oxoglutarate + CO2 + NADPH + H+ (R00267, EC 1.1.1.42). Catalysed by isocitrate dehydrogenase: 107551447, idh1 (107551952), idh2 (107556257), 107598166.
  NADP+ => NADPH. 6-Phospho-D-gluconate + NADP+ <=> D-Ribulose 5-phosphate + CO2 + NADPH + H+ (R01528, EC 1.1.1.44). Catalysed by 6-phosphogluconate dehydrogenase: 107570752, 107586524.
  NADP+ => NADPH. beta-D-Glucose 6-phosphate + NADP+ <=> D-Glucono-1,5-lactone 6-phosphate + NADPH + H+ (R02736, EC 1.1.1.363, 1.1.1.49). Catalysed by glucose-6-phosphate 1-dehydrogenase: 107594481, g6pd (107594489), 107601313.
  L-Ornithine => Putrescine. L-Ornithine <=> Putrescine + CO2 (R00670, EC 4.1.1.17). Catalysed by ornithine decarboxylase: odc1 (107558485), 107579875, 107589773.
  Putrescine => Spermidine. S-Adenosylmethioninamine + Putrescine <=> 5'-Methylthioadenosine + Spermidine (R01920, EC 2.5.1.16). Catalysed by spermidine synthase: 107570652, 107586563.
  Cadaverine => Aminopropylcadaverine. S-Adenosylmethioninamine + Cadaverine <=> 5'-Methylthioadenosine + Aminopropylcadaverine (R08359, EC 2.5.1.16). Catalysed by spermidine synthase: 107570652, 107586563.

The pathway described above: Glutathione metabolism - Sinocyclocheilus grahami (golden-line barbel)
KEGG pathway sgh00480
Class: Metabolism > Metabolism of other amino acids

Modules complete in this genome:
  Glutathione biosynthesis, glutamate => glutathione (M00118)
